Nitrate reduction (denitrification) in Flavobacterium oncorhynchi

Class: Nitrogen metabolism. Proteins placed by automatic annotation (unreviewed entries).

Sub-pathway: dinitrogen from nitrate
Step 2 of 4: nitrite reductase (NO-forming) (EC 1.7.2.1). Genes: B0A75_14910 (A0A226HWD2)
  nitric oxide + Fe(III)-[cytochrome c] + H2O = Fe(II)-[cytochrome c] + nitrite + 2 H(+) [RHEA:15233]
